# Nucleotide metabolism > pyrimidines > catabolism > alanine aminotransferase (PYD4)

Organism: Trifolium pratense
Source: MapMan bin assignment (PLAZA 5.0)

Genes assigned to this bin (3):
- TPR.G2177
- TPR.G25693
- TPR.G35293

Identifier: 6.2.4.6
Parent bin: Nucleotide metabolism > pyrimidines > catabolism
